Organism: Thermosinus thermophiluss DSM 23256. Proteins placed by automatic annotation (unreviewed entries).

Sub-pathway: (R)-pantoate from 3-methyl-2-oxobutanoate
Step 1 of 2: 3-methyl-2-oxobutanoate hydroxymethyltransferase (EC 2.1.2.11). Genes: panB (SAMN05660235_00940, A0A1G7JJ37)
  (6R)-5,10-methylene-5,6,7,8-tetrahydrofolate + 3-methyl-2-oxobutanoate + H2O = 2-dehydropantoate + (6S)-5,6,7,8-tetrahydrofolate [RHEA:11824]
Step 2 of 2: 2-dehydropantoate 2-reductase (EC 1.1.1.169). Genes: SAMN05660235_00144 (A0A1G7HM32)
  (R)-pantoate + NADP(+) = 2-dehydropantoate + NADPH + H(+) [RHEA:16233]

Sub-pathway: beta-alanine from L-aspartate
Step 1 of 1: aspartate 1-decarboxylase (EC 4.1.1.11). Genes: panD (SAMN05660235_00703, A0A1G7IX89)
  L-aspartate + H(+) = beta-alanine + CO2 [RHEA:19497]

Sub-pathway: (R)-pantothenate from (R)-pantoate and beta-alanine
Step 1 of 1: pantoate--beta-alanine ligase (AMP-forming) (EC 6.3.2.1). Genes: panC (SAMN05660235_00702, A0A1G7IXB1)
  (R)-pantoate + beta-alanine + ATP = (R)-pantothenate + AMP + diphosphate + H(+) [RHEA:10912]

Pathway: (R)-pantothenate biosynthesis (cofactor biosynthesis) in Thermosinus thermophiluss DSM 23256.
